DNA damage response > base excision repair (BER) > formamidopyrimidine-DNA glycosylase (FPG1)
Manihot esculenta, MapMan bin assignment (MapMan store resource 540)

Identifier: 14.5.1
Parent bin: DNA damage response > base excision repair (BER)

Genes assigned to this bin (2):
- LOC110613783 (formamidopyrimidine-DNA glycosylase)
- LOC110627208 (formamidopyrimidine-DNA glycosylase)
